Organism: Pseudarthrobacter siccitolerans. Proteins placed by automatic annotation (unreviewed entries).

Sub-pathway: 5-aminolevulinate from L-glutamyl-tRNA(Glu)
Step 1 of 2: glutamyl-tRNA reductase (EC 1.2.1.70). Genes: hemA (ARTSIC4J27_1423, A0A024H197)
  (S)-4-amino-5-oxopentanoate + tRNA(Glu) + NADP(+) = L-glutamyl-tRNA(Glu) + NADPH + H(+) [RHEA:12344]
Step 2 of 2: glutamate-1-semialdehyde 2,1-aminomutase (EC 5.4.3.8). Genes: hemL (ARTSIC4J27_1433, A0A024H1A4)
  (S)-4-amino-5-oxopentanoate = 5-aminolevulinate [RHEA:14265]

Sub-pathway: coproporphyrinogen-III from 5-aminolevulinate
Step 1 of 4: porphobilinogen synthase (EC 4.2.1.24). Genes: hemB (ARTSIC4J27_1431, A0A024H171)
  2 5-aminolevulinate = porphobilinogen + 2 H2O + H(+) [RHEA:24064]
Step 3 of 4: uroporphyrinogen-III synthase (EC 4.2.1.75). Genes: hemD (ARTSIC4J27_1430, A0A024H0I7)
  hydroxymethylbilane = uroporphyrinogen III + H2O [RHEA:18965]
Step 4 of 4: uroporphyrinogen decarboxylase (EC 4.1.1.37). Genes: hemE (ARTSIC4J27_1424, A0A024H0W5)
  uroporphyrinogen III + 4 H(+) = coproporphyrinogen III + 4 CO2 [RHEA:19865]

Pathway: protoporphyrin-IX biosynthesis (porphyrin-containing compound metabolism) in Pseudarthrobacter siccitolerans.
